Menaquinone biosynthesis in Trichechus manatus latirostris

Class: Quinol/quinone metabolism. Proteins placed by automatic annotation (unreviewed entries).

Member: 4-hydroxybenzoate polyprenyltransferase (EC 2.5.1.39). Genes: UBIAD1 (A0A2Y9E1M5)
  menadiol + (2E,6E,10E)-geranylgeranyl diphosphate = menaquinol-4 + diphosphate [RHEA:74083]
  all-trans-decaprenyl diphosphate + 4-hydroxybenzoate = 4-hydroxy-3-(all-trans-decaprenyl)benzoate + diphosphate [RHEA:44564]
